# Protein modification > phosphorylation > protein dual-specifity phosphatase families > MAP-kinase phosphatase

Organism: Avicennia marina
Source: MapMan bin assignment (PLAZA 5.0)

Genes assigned to this bin (9):
- MSTRG.10014
- MSTRG.10788
- MSTRG.11233
- MSTRG.13341
- MSTRG.14122
- MSTRG.19795
- MSTRG.22855
- MSTRG.556
- MSTRG.7953

Identifier: 18.4.27.1
Parent bin: Protein modification > phosphorylation > protein dual-specifity phosphatase families
